Organism: Pseudooceanicola nitratireducens. Proteins placed by automatic annotation (unreviewed entries).

Sub-pathway: malonyl-CoA from acetyl-CoA
Step 1 of 1: biotin carboxylase (EC 6.3.4.14). Genes: SAMN05421762_1526 (A0A1I1KQN9)
  N(6)-biotinyl-L-lysyl-[protein] + hydrogencarbonate + ATP = N(6)-carboxybiotinyl-L-lysyl-[protein] + ADP + phosphate + H(+) [RHEA:13501]
Step 1 of 1: acetyl-CoA carboxytransferase (EC 2.1.3.15). Genes: accA (SAMN05421762_0096, A0A1I1H2D4), accD (SAMN05421762_0482, A0A1I1IBR6)
  N(6)-carboxybiotinyl-L-lysyl-[protein] + acetyl-CoA = N(6)-biotinyl-L-lysyl-[protein] + malonyl-CoA [RHEA:54728]

Pathway: malonyl-CoA biosynthesis (lipid metabolism) in Pseudooceanicola nitratireducens.
